Pyruvate fermentation in Jejuibacter calystegiae

Class: Fermentation. Proteins placed by automatic annotation (unreviewed entries).

Sub-pathway: formate from pyruvate
Step 1 of 1: formate C-acetyltransferase (EC 2.3.1.54). Genes: pflB (FEM41_14350, A0A4P8YPZ2)
  formate + acetyl-CoA = pyruvate + CoA [RHEA:11844]
